A KEGG organism pathway
Organism: Corynebacterium uterequi (Prokaryotes > Bacteria > Actinomycetota > Corynebacterium)
Derived from the reference map by orthology, which does not show that the pathway is active here.

Reactions:
- Dolichyl phosphate D-mannose + [Protein]-L-serine <=> Dolichyl phosphate + G13027 (R07620, EC 2.4.1.109). Catalysed by dolichyl-phosphate-mannose-protein mannosyltransferase: pmt (CUTER_03515).

Name of this pathway: Other types of O-glycan biosynthesis - Corynebacterium uterequi
KEGG pathway cut00514
Class: Metabolism > Glycan biosynthesis and metabolism

O-linked glycosylation is the attachment of monosaccharides to the hydroxyl groups of amino acids, mostly serine and threonine, and is found in eukaryotes, archaea and bacteria. O-glycans exhibit diverse types of modifications where the innermost monosaccharide is N-acetylgalactosamine (map00512), mannose in mammals (map00515), and others (this map) including N-acetylglucosamine, fucose, glucose, galactose, mannose in yeast and arabinose in plants.
